# Purine metabolism - Rickettsia rickettsii Iowa
KEGG pathway rrj00230
Organism: Rickettsia rickettsii Iowa (Prokaryotes > Bacteria > Alphaproteobacteria > Rickettsia)
Projected from a reference pathway through KEGG orthologs, so not all of it need apply to this organism.
Class: Metabolism > Nucleotide metabolism

Deoxyribonucleotide biosynthesis, ADP/GDP/CDP/UDP => dATP/dGTP/dCTP/dUTP (module M00053, complete in this genome):
(1) ADP => dADP. dADP + Thioredoxin disulfide + H2O <=> Thioredoxin + ADP (R02017, EC 1.17.4.1). Catalysed by ribonucleoside-diphosphate reductase alpha chain: RrIowa_0776; ribonucleoside-diphosphate reductase beta chain: RrIowa_0779.
(2) dADP <=> dATP. ATP + dADP <=> ADP + dATP (R01137, EC 2.7.4.6). Catalysed by nucleoside-diphosphate kinase: RrIowa_0108.
(3) New starting compound: GDP => dGDP. dGDP + Thioredoxin disulfide + H2O <=> GDP + Thioredoxin (R02019, EC 1.17.4.1). Catalysed by ribonucleoside-diphosphate reductase alpha chain: RrIowa_0776; ribonucleoside-diphosphate reductase beta chain: RrIowa_0779.
(4) dGDP <=> dGTP. ATP + dGDP <=> ADP + dGTP (R01857, EC 2.7.4.6). Catalysed by nucleoside-diphosphate kinase: RrIowa_0108.
(5) New starting compound: CDP => dCDP. dCDP + Thioredoxin disulfide + H2O <=> Thioredoxin + CDP (R02024, EC 1.17.4.1). Catalysed by ribonucleoside-diphosphate reductase alpha chain: RrIowa_0776; ribonucleoside-diphosphate reductase beta chain: RrIowa_0779.
(6) dCDP => dCTP. ATP + dCDP <=> ADP + dCTP (R02326, EC 2.7.4.6). Catalysed by nucleoside-diphosphate kinase: RrIowa_0108.
(7) New starting compound: UDP => dUDP. dUDP + Thioredoxin disulfide + H2O <=> Thioredoxin + UDP (R02018, EC 1.17.4.1). Catalysed by ribonucleoside-diphosphate reductase alpha chain: RrIowa_0776; ribonucleoside-diphosphate reductase beta chain: RrIowa_0779.
(8) dUDP => dUTP. ATP + dUDP <=> ADP + dUTP (R02331, EC 2.7.4.6). Catalysed by nucleoside-diphosphate kinase: RrIowa_0108.

Adenine ribonucleotide biosynthesis, IMP => ADP,ATP (module M00049, partly present):
(1) IMP => N6-(1,2-Dicarboxyethyl)-AMP. Reaction R01135. No gene is listed for this step.
(2) N6-(1,2-Dicarboxyethyl)-AMP => AMP. Reaction R01083. No gene is listed for this step.
(3) AMP <=> ADP. ATP + AMP <=> 2 ADP (R00127, EC 2.7.4.3). Catalysed by adenylate kinase: RrIowa_1176.
(4) ADP <=> ATP. ATP + NDP <=> ADP + Nucleoside triphosphate (R00331, EC 2.7.4.6). Catalysed by nucleoside-diphosphate kinase: RrIowa_0108.

Guanine ribonucleotide biosynthesis, IMP => GDP,GTP (module M00050, partly present):
(1) IMP => Xanthosine 5'-phosphate. Reaction R01130. No gene is listed for this step.
(2) Xanthosine 5'-phosphate => GMP. Reaction R01230 or R01231. No gene is listed for this step.
(3) GMP <=> GDP. ATP + GMP <=> ADP + GDP (R00332, EC 2.7.4.8). Catalysed by guanylate kinase: RrIowa_1399.
(4) GDP <=> GTP. ATP + GDP <=> ADP + GTP (R00330, EC 2.7.4.6). Catalysed by nucleoside-diphosphate kinase: RrIowa_0108.

Further reactions:
* 1-(5-Phospho-D-ribosyl)-5-amino-4-imidazolecarboxylate <=> 1-(5'-Phosphoribosyl)-5-amino-4-(N-succinocarboxamide)-imidazole. ATP + 1-(5-Phospho-D-ribosyl)-5-amino-4-imidazolecarboxylate + L-Aspartate <=> ADP + Orthophosphate + 1-(5'-Phosphoribosyl)-5-amino-4-(N-succinocarboxamide)-imidazole (R04591, EC 6.3.2.6). Catalysed by phosphoribosylaminoimidazole-succinocarboxamide synthase: RrIowa_0355.
* Adenosine => Inosine. Adenosine + H2O <=> Inosine + Ammonia (R01560, EC 3.5.4.4). Catalysed by purine-nucleoside/S-methyl-5'-thioadenosine phosphorylase / adenosine deaminase: RrIowa_0800.
* Inosine <=> Hypoxanthine. Inosine + Orthophosphate <=> Hypoxanthine + alpha-D-Ribose 1-phosphate (R01863, EC 2.4.2.1). Catalysed by purine-nucleoside/S-methyl-5'-thioadenosine phosphorylase / adenosine deaminase: RrIowa_0800.
* Guanosine <=> Guanine. Guanosine + Orthophosphate <=> Guanine + alpha-D-Ribose 1-phosphate (R02147, EC 2.4.2.1). Catalysed by purine-nucleoside/S-methyl-5'-thioadenosine phosphorylase / adenosine deaminase: RrIowa_0800.
* dAMP <=> dADP. ATP + dAMP <=> ADP + dADP (R01547, EC 2.7.4.3). Catalysed by adenylate kinase: RrIowa_1176.
* Adenosine <=> Adenine. Adenosine + Orthophosphate <=> Adenine + alpha-D-Ribose 1-phosphate (R01561, EC 2.4.2.1). Catalysed by purine-nucleoside/S-methyl-5'-thioadenosine phosphorylase / adenosine deaminase: RrIowa_0800.
* dGMP <=> dGDP. ATP + dGMP <=> ADP + dGDP (R02090, EC 2.7.4.8). Catalysed by guanylate kinase: RrIowa_1399.
* dZMP => dZDP. dZMP + ATP <=> dZDP + ADP (R12852, EC 2.7.4.8). Catalysed by guanylate kinase: RrIowa_1399.
* dZDP => dZTP. dZDP + ATP <=> dZTP + ADP (R12853, EC 2.7.4.6). Catalysed by nucleoside-diphosphate kinase: RrIowa_0108.
* dGTP => Deoxyguanosine. dGTP + H2O <=> Deoxyguanosine + Triphosphate (R01856, EC 3.1.5.1). Catalysed by dGTPase: RrIowa_0122.
* Guanosine 3'-diphosphate 5'-triphosphate <=> Guanosine 3',5'-bis(diphosphate). Guanosine 3'-diphosphate 5'-triphosphate + H2O <=> Guanosine 3',5'-bis(diphosphate) + Orthophosphate (R03409, EC 3.6.1.11, 3.6.1.40). Catalysed by exopolyphosphatase / guanosine-5'-triphosphate,3'-diphosphate pyrophosphatase: RrIowa_0471.
* Guanosine 3',5'-bis(diphosphate) <=> GDP. Guanosine 3',5'-bis(diphosphate) + H2O <=> GDP + Diphosphate (R00336, EC 3.1.7.2). Catalysed by guanosine-3',5'-bis(diphosphate) 3'-pyrophosphohydrolase: RrIowa_1056, RrIowa_0453.
* IDP <=> ITP. ATP + IDP <=> ADP + ITP (R00722, EC 2.7.4.6). Catalysed by nucleoside-diphosphate kinase: RrIowa_0108.
* dIDP <=> dITP. ATP + dIDP <=> ADP + dITP (R03530, EC 2.7.4.6). Catalysed by nucleoside-diphosphate kinase: RrIowa_0108.

Modules complete in this genome:
* Deoxyribonucleotide biosynthesis, ADP/GDP/CDP/UDP => dATP/dGTP/dCTP/dUTP (M00053)
